Clusters of the STRING functional association network
Organism: Helianthus annuus

K-box region: A0A251S0B0, AG, A0A251SB60, PI, MADS6, A0A251TZS6, AGL9, A0A251UDE8, AGL9-2, A0A251URL9, A0A251USH9, MAD27, A0A251VFG5, A0A251VNY4, A0A251VRM4, ham137
Specification of stamen identity, and K-box region: A0A251S0B0, PI, A0A251TZS6, AGL9, A0A251UDE8, AGL9-2, A0A251URL9, A0A251USH9, A0A251VFG5, A0A251VNY4, ham137
Specification of stamen identity, and K-box region: A0A251S0B0, PI, A0A251TZS6, A0A251USH9, A0A251VFG5, ham137
K-box region: AGL9, A0A251UDE8, AGL9-2, A0A251URL9, A0A251VNY4
Transcription factor, MADS-box: MAD16, A0A251SE94, AGL28, AGL42, MAF1, A0A251U7M1, A0A251U820, A0A251URQ0, A0A251V794, CMB1
Transcription factor, MADS-box: MAD16, AGL42, A0A251U820, A0A251V794, CMB1
MADS MEF2-like: A0A251SE94, AGL28, MAF1, A0A251U7M1, A0A251URQ0
Mixed, incl. Fruit dehiscence, and MADS SRF-like: A0A251RWB8, AGL23, A0A251SLC6, A0A251TKB4, A0A251TYP2
Mixed, incl. Regulation of vegetative phase change, and K-box region: A0A251RMB0, A0A251RSS6, A0A251RV77, A0A251S198, AGL14, AGL24, COL2, CAL, FLO, A0A251UKW3, A0A251URN3, A0A251UUT7, AtIDD12, FT4, TFL1
Mixed, incl. Phosphatidylethanolamine-binding, conserved site, and Plant bZIP transcription factors: AGL24, CAL, FLO, A0A251UKW3, AtIDD12, TFL1
Regulation of vegetative phase change, and K-box region: A0A251RMB0, A0A251RSS6, A0A251RV77, AGL14, A0A251URN3, A0A251UUT7
K-box region, and Pollen receptor-like kinase 1-6/SFR4-like: A0A251S7E1, A0A251U0T6, A0A251U2V6, A0A251UCK2, A0A251VFB5
Mixed, incl. Tetraspanin, conserved site, and WHEP-TRS domain: ATAF1, COL9, NTT, SEP4, SRO1, TET8, SYN
Mixed, incl. Alternative splicing regulator, and PAN-like domain: A0A251S971, A0A251SH74, A0A251SML4, A0A251SMS6, A0A251SN23, A0A251SNM0, A0A251SNX5, A0A251SPA8, A0A251T548, A0A251V2S9
Mixed, incl. Alternative splicing regulator, and Ubiquitin protein ligase binding: A0A251S971, A0A251SH74, A0A251SMS6, A0A251T548, A0A251V2S9
Mixed, incl. Cellular heat acclimation, and BSD domain superfamily: A0A251S3X4, A0A251S988, A0A251SCS3, A0A251SE17, A0A251T087, A0A251TWZ4, A0A251UXK1, A0A251V284, A0A251VF17, A0A251VHD1
Mixed, incl. Cellular heat acclimation, and BSD domain superfamily: A0A251S3X4, A0A251SE17, A0A251T087, A0A251TWZ4, A0A251VF17
Mixed, incl. Proline-rich receptor-like protein kinase PERK1-13-like, and Inner centromere protein, ARK-binding domain: A0A251RUW9, A0A251S8Z8, A0A251SAR5, A0A251SCS0, IGI1, A0A251SLI1, A0A251SR34, A0A251SU04, ATPERK1, A0A251T3E3, A0A251TAA4, A0A251TTG6, A0A251TWS3, A0A251UIQ9, NSL1, A0A251V382, A0A251V6R1, A0A251V6U4, A0A251V820
Mixed, incl. Proline-rich receptor-like protein kinase PERK1-13-like, and Defense response by callose deposition: A0A251RUW9, A0A251S8Z8, A0A251SAR5, A0A251SCS0, IGI1, A0A251SLI1, ATPERK1, A0A251TAA4, NSL1, A0A251V382, A0A251V6U4, A0A251V820
Defense response by callose deposition, and Proline-rich receptor-like protein kinase PERK1-13-like: A0A251S8Z8, ATPERK1, A0A251TAA4, NSL1, A0A251V6U4
poly(A) binding, and Ras GTPase-activating protein-binding protein: A0A251SR34, A0A251T3E3, A0A251TTG6, A0A251TWS3, A0A251UIQ9
Mixed, incl. IRK-interacting protein-like, and Constitutive expression of pathogenesis-related genes 5: A0A251RPX0, A0A251RQK5, A0A251S057, A0A251S312, A0A251S764, A0A251TH44, A0A251TZX8, A0A251UEN4, IBS1, A0A251VST4
Mixed, incl. IRK-interacting protein-like, and Early nodulin-like protein domain: A0A251RPX0, A0A251RQK5, A0A251S312, A0A251TZX8, IBS1
Mostly uncharacterized, incl. ELYS-like domain, and Cortical endoplasmic reticulum: A0A1Y3BUQ6, A0A251RRU4, A0A251RWQ1, A0A251S3J0, A0A251SCJ6, A0A251SFD2, A0A251SFQ5, A0A251SSD7, A0A251STD8, AOX1A, A0A251SX54, A0A251T7K4, A0A251T889, A0A251T9B6, A0A251TAC0, A0A251TF44, A0A251TFC1, A0A251TGP2, A0A251TIH4, A0A251TM74, A0A251TVX5, A0A251UFN7, A0A251UIL0, A0A251UK20, A0A251UKV3, ICE1, A0A251UU06, A0A251V1Y5, A0A251V2Z4, A0A251V898, A0A251V8Y1, A0A251VA20, HOS1, A0A251VC28, A0A251VC48, DDF1, A0A251VEZ6, A0A251VG05, A0A251VRP8
Mostly uncharacterized, incl. ELYS-like domain, and Cortical endoplasmic reticulum: A0A1Y3BUQ6, A0A251RRU4, A0A251RWQ1, A0A251S3J0, A0A251SCJ6, A0A251SFD2, A0A251SFQ5, A0A251SSD7, AOX1A, A0A251SX54, A0A251T7K4, A0A251T889, A0A251TF44, A0A251TFC1, A0A251TGP2, A0A251TIH4, A0A251TM74, A0A251TVX5, A0A251UFN7, A0A251UIL0, A0A251UK20, A0A251UKV3, ICE1, A0A251UU06, A0A251V898, A0A251V8Y1, A0A251VA20, HOS1, A0A251VC28, A0A251VC48, DDF1, A0A251VG05, A0A251VRP8
Mixed, incl. Petal development, and Galactolipase activity: A0A1Y3BUQ6, A0A251RRU4, A0A251S3J0, A0A251SFD2, A0A251SSD7, A0A251T7K4, A0A251T889, A0A251TF44, A0A251TFC1, A0A251TM74, A0A251TVX5, A0A251UFN7, A0A251UK20, A0A251UU06, A0A251V898, A0A251VC48, A0A251VG05
Mixed, incl. Late embryogenesis abundant protein, and Transmembrane receptor protein tyrosine kinase activity: A0A1Y3BUQ6, A0A251S3J0, A0A251SFD2, A0A251TF44, A0A251TFC1, A0A251UK20, A0A251UU06, A0A251V898
Petal development, and Galactolipase activity: A0A251SSD7, A0A251T7K4, A0A251T889, A0A251TM74, A0A251VC48
Mixed, incl. ELYS-like domain, and Nuclear pore outer ring: A0A251SCJ6, A0A251SFQ5, AOX1A, A0A251SX54, A0A251UIL0, A0A251UKV3, ICE1, A0A251V8Y1, A0A251VA20, HOS1, DDF1, A0A251VRP8
Mixed, incl. ELYS-like domain, and Nuclear pore outer ring: A0A251SCJ6, A0A251SFQ5, A0A251SX54, A0A251UIL0, A0A251V8Y1, A0A251VA20, A0A251VRP8
Mixed, incl. Thaumatin, conserved site: A0A251STD8, A0A251T9B6, A0A251TAC0, A0A251V1Y5, A0A251V2Z4
Mixed, incl. Epidermal patterning factor proteins, and Response to low humidity: A0A251RL05, EPF1, LTI6B, A0A251RUB4, A0A251RVJ9, A0A251RZ74, A0A251S9N1, A0A251SA78, ERL1, FMA, A0A251SNU5, A0A251SXC1, A0A251SYT2, A0A251SZM5, A0A251SZZ0, A0A251T197, A0A251T6V5, A0A251T7C5, A0A251T7V1, A0A251TBN4, EPF2, OSR8, RCI2B, EMB71, A0A251TNM3, ATBRXL2, A0A251TQL7, A0A251TTV2, A0A251TV13, A0A251TVN1, ER, A0A251TZA2, A0A251UA67, A0A251UFU6, A0A251UGM0, A0A251ULV8, A0A251UX84, A0A251UZL2, A0A251UZL5, A0A251V486, A0A251V7W0, TMM, A0A251VDP7, A0A251VE44, A0A251VFL2, SDD1, A0A251VQY2
Mixed, incl. Epidermal patterning factor proteins, and Response to low humidity: A0A251RL05, EPF1, A0A251RUB4, A0A251RZ74, A0A251S9N1, A0A251SA78, ERL1, FMA, A0A251SNU5, A0A251SXC1, A0A251T197, A0A251T6V5, A0A251T7C5, A0A251T7V1, EPF2, EMB71, A0A251TNM3, A0A251TQL7, A0A251TVN1, ER, A0A251UA67, A0A251UFU6, A0A251UGM0, A0A251ULV8, A0A251UX84, A0A251V486, TMM, A0A251VDP7, A0A251VE44, SDD1
Mixed, incl. Regulation of stomatal complex development, and Negative regulation of cell division: A0A251RL05, EPF1, A0A251RZ74, A0A251S9N1, ERL1, FMA, A0A251SNU5, A0A251SXC1, A0A251T197, A0A251T6V5, A0A251T7C5, EPF2, EMB71, ER, A0A251UA67, A0A251UGM0, A0A251ULV8, A0A251UX84, TMM, A0A251VDP7, SDD1
Mixed, incl. Regulation of stomatal complex development, and Negative regulation of cell division: A0A251RL05, EPF1, A0A251RZ74, A0A251S9N1, ERL1, FMA, A0A251SXC1, A0A251T6V5, EPF2, EMB71, ER, A0A251UA67, A0A251UGM0, A0A251ULV8, TMM, A0A251VDP7
Mixed, incl. Epidermal patterning factor proteins, and Inflorescence development: A0A251RL05, EPF1, ERL1, A0A251SXC1, A0A251T6V5, EPF2, EMB71, ER, A0A251UGM0, A0A251ULV8, TMM
Epidermal patterning factor proteins, and MAPK signaling pathway - plant: EPF1, ERL1, EPF2, ER, A0A251ULV8
Epidermal patterning factor proteins: A0A251RUB4, A0A251T7V1, A0A251UFU6, A0A251V486, A0A251VE44
Mixed, incl. Protein BREVIS RADIX-like, and XYPPX repeat: LTI6B, A0A251RVJ9, A0A251SYT2, A0A251SZM5, A0A251SZZ0, A0A251TBN4, RCI2B, ATBRXL2, A0A251TTV2, A0A251TV13, A0A251UZL2, A0A251UZL5, A0A251V7W0, A0A251VFL2, A0A251VQY2
Transcription factor BRX N-terminal domain, and Protein DEK: A0A251RVJ9, A0A251SZZ0, ATBRXL2, A0A251TV13, A0A251UZL2
